A KEGG organism pathway
Organism: Neisseria subflava (Prokaryotes > Bacteria > Betaproteobacteria > Neisseria)
Derived from the reference map by orthology, which does not show that the pathway is active here.

[Reaction sequence 1]
1) Phosphatidate => CDP-diacylglycerol. CTP + Phosphatidate <=> Diphosphate + CDP-diacylglycerol (R01799, EC 2.7.7.41). Catalysed by phosphatidate cytidylyltransferase: FAH66_00400, FAH66_09695.
2) CDP-diacylglycerol => Phosphatidylserine. CDP-diacylglycerol + L-Serine <=> CMP + Phosphatidylserine (R01800, EC 2.7.8.8). Catalysed by CDP-diacylglycerol---serine O-phosphatidyltransferase: pssA (FAH66_02480).
3) Phosphatidylserine => Phosphatidylethanolamine. Phosphatidylserine <=> Phosphatidylethanolamine + CO2 (R02055, EC 4.1.1.65). Catalysed by phosphatidylserine decarboxylase: FAH66_01280.

[Further reactions]
- 1,2-Diacyl-sn-glycerol => Phosphatidate. ATP + 1,2-Diacyl-sn-glycerol <=> ADP + Phosphatidate (R02240, EC 2.7.1.107). Catalysed by diacylglycerol kinase (ATP): FAH66_02020.
- Phosphatidylcholine => 1-Acyl-sn-glycero-3-phosphocholine. Phosphatidylcholine + H2O <=> 1-Acyl-sn-glycero-3-phosphocholine + Fatty acid (R01315, EC 3.1.1.4). Catalysed by phospholipase A1/A2: FAH66_07025.
- Phosphatidylcholine => 2-Acyl-sn-glycero-3-phosphocholine. Phosphatidylcholine + H2O <=> 2-Acyl-sn-glycero-3-phosphocholine + Fatty acid (R01316, EC 3.1.1.32). Catalysed by phospholipase A1/A2: FAH66_07025.
- sn-Glycerol 3-phosphate <=> Glycerone phosphate. sn-Glycerol 3-phosphate + NAD+ <=> Glycerone phosphate + NADH + H+ (R00842, EC 1.1.1.94). Catalysed by glycerol-3-phosphate dehydrogenase (NAD(P)+): FAH66_10470.
- 1-Acyl-sn-glycerol 3-phosphate => Phosphatidate. Phosphatidate + CoA <=> 1-Acyl-sn-glycerol 3-phosphate + Acyl-CoA (R02241, EC 2.3.1.51). Catalysed by 1-acyl-sn-glycerol-3-phosphate acyltransferase: FAH66_05170, FAH66_05540, FAH66_10035.
- sn-Glycerol 3-phosphate <=> Glycerone phosphate. sn-Glycerol 3-phosphate + NADP+ <=> Glycerone phosphate + NADPH + H+ (R00844, EC 1.1.1.94). Catalysed by glycerol-3-phosphate dehydrogenase (NAD(P)+): FAH66_10470.
- sn-Glycerol 3-phosphate => 1-Acyl-sn-glycerol 3-phosphate. Acyl phosphate + sn-Glycerol 3-phosphate <=> 1-Acyl-sn-glycerol 3-phosphate + Orthophosphate (R12241, EC 2.3.1.275). Catalysed by acyl phosphate:glycerol-3-phosphate acyltransferase: plsY (FAH66_05430).
- Phosphatidylserine => 2-Acyl-sn-glycero-3-phosphoserine. Phosphatidylserine + H2O <=> 2-Acyl-sn-glycero-3-phosphoserine + Fatty acid (R04034, EC 3.1.1.32). Catalysed by phospholipase A1/A2: FAH66_07025.
- Phosphatidylethanolamine => 1-Acyl-sn-glycero-3-phosphoethanolamine. Phosphatidylethanolamine + H2O <=> 1-Acyl-sn-glycero-3-phosphoethanolamine + Fatty acid (R02053, EC 3.1.1.4). Catalysed by phospholipase A1/A2: FAH66_07025.
- Phosphatidylethanolamine => 2-Acyl-sn-glycero-3-phosphoethanolamine. Phosphatidylethanolamine + H2O <=> 2-Acyl-sn-glycero-3-phosphoethanolamine + Fatty acid (R02054, EC 3.1.1.32). Catalysed by phospholipase A1/A2: FAH66_07025.
- CDP-diacylglycerol => Phosphatidylglycerophosphate. CDP-diacylglycerol + sn-Glycerol 3-phosphate <=> CMP + Phosphatidylglycerophosphate (R01801, EC 2.7.8.5). Catalysed by CDP-diacylglycerol---glycerol-3-phosphate 3-phosphatidyltransferase: pgsA (FAH66_02575).
- Phosphatidylglycerophosphate => Phosphatidylglycerol. Phosphatidylglycerophosphate + H2O <=> Phosphatidylglycerol + Orthophosphate (R02029, EC 3.1.3.27). Catalysed by phosphatidylglycerophosphatase A: FAH66_06605.
- Phosphatidylglycerol => Cardiolipin. 2 Phosphatidylglycerol <=> Cardiolipin + Glycerol (R07390, EC 2.7.8.-). Catalysed by cardiolipin synthase A/B: cls (FAH66_03070).
- Phosphatidylglycerol => Cardiolipin. Phosphatidylglycerol + Phosphatidylethanolamine <=> Cardiolipin + Ethanolamine (R11062, EC 2.7.8.-). Catalysed by cardiolipin synthase C: FAH66_03575.

The pathway described above: Glycerophospholipid metabolism - Neisseria subflava
KEGG pathway nsf00564
Class: Metabolism > Lipid metabolism

[Modules complete in this genome]
- Phosphatidylethanolamine (PE) biosynthesis, PA => PS => PE (M00093)
